Organism: Rattus norvegicus (translated from human by orthology)
Evidence: text mining, prediction, high-throughput screens or automatic expansion of pathway diagrams; not curated as such by hand

Text-mined or predicted regulation:
- Transcription factors without a cited paper, each regulates transcription of [this gene product]: A0A8I5ZMQ8, A6ILF7, A6KID6, B0BMU5, Bcl11a, Ep300, Jund, Rad21, Sp1, Taf1, Taf7, Tbp, Tcf12, Yy1 [ENCODE-distal]; Egr1, Ets1, Spi1 [PAZAR, DoRothEA confidence D]

Target: Stap1
Identifier: Q5BK11